Gluconeogenesis in Galemys pyrenaicus

Class: Carbohydrate biosynthesis. Proteins placed by automatic annotation (unreviewed entries).

Member: phosphoenolpyruvate carboxykinase (GTP) (EC 4.1.1.32). Genes: J0S82_014842 (A0A8J5ZST8), J0S82_018685 (A0A8J6A3X7)
  oxaloacetate + GTP = phosphoenolpyruvate + GDP + CO2 [RHEA:10388]
  L-seryl-[protein] + GTP = O-phospho-L-seryl-[protein] + GDP + H(+) [RHEA:64020]
Member: fructose-bisphosphatase (EC 3.1.3.11). Genes: J0S82_019390 (A0A8J6DID3)
  beta-D-fructose 1,6-bisphosphate + H2O = beta-D-fructose 6-phosphate + phosphate [RHEA:11064]
Member: glucose-6-phosphatase (EC 3.1.3.9). Genes: J0S82_018405 (A0A8J5ZVW6), J0S82_010797 (A0A8J6DKK1)
  D-glucose 6-phosphate + H2O = D-glucose + phosphate [RHEA:16689]
Member: triose-phosphate isomerase (EC 5.3.1.1); methylglyoxal synthase (EC 4.2.3.3). Genes: J0S82_008027 (A0A8J5ZT00)
  D-glyceraldehyde 3-phosphate = dihydroxyacetone phosphate [RHEA:18585]
  dihydroxyacetone phosphate = methylglyoxal + phosphate [RHEA:17937]
